CTP biosynthesis via de novo pathway in Chara braunii

Class: Pyrimidine metabolism. Proteins placed by automatic annotation (unreviewed entries).

Sub-pathway: CTP from UDP
Step 2 of 2: CTP synthase (glutamine hydrolyzing) (EC 6.3.4.2). Genes: CBR_g39345 (A0A388LRN4)
  UTP + L-glutamine + ATP + H2O = CTP + L-glutamate + ADP + phosphate + 2 H(+) [RHEA:26426]

Not placed at a step:
Other members. Genes: CBR_g46449 (A0A388M0I7)
